Teichoic acid biosynthesis in Cytobacillus oceanisediminis

Class: Cell wall biogenesis. Proteins placed by automatic annotation (unreviewed entries).

Member: N-acetylglucosaminyldiphosphoundecaprenol N-acetyl-beta-D-mannosaminyltransferase (EC 2.4.1.187). Genes: IQ19_05316 (A0A562J576)
  UDP-N-acetyl-alpha-D-mannosamine + N-acetyl-alpha-D-glucosaminyl-di-trans,octa-cis-undecaprenyl diphosphate = N-acetyl-beta-D-mannosaminyl-(1->4)-N-acetyl-alpha-D-glucosaminyl di-trans,octa-cis-undecaprenyl diphosphate + UDP + H(+) [RHEA:16053]
